Organism: Marchantia polymorpha
Source: MapMan bin assignment (PLAZA 5.0)

Genes assigned to this bin (1):
- Mapoly0020s0152

MapMan bin: Photosynthesis > photophosphorylation > photosystem II > repair and reassembly cycle > assembly factor (MET1)
Identifier: 1.1.1.4.7
Parent bin: Photosynthesis > photophosphorylation > photosystem II > repair and reassembly cycle
